Organism: Eucalyptus grandis

Inferred computationally, by protein orthology, from the curated rice pathway; names of forms and residue numbers follow that pathway's proteins.

Steps:

Step 1. ent-copalyl diphosphate->ent-cassa-12,15-diene+diphosphate
Reaction: ent-copalyl diphosphate -> ent-cassa-12,15-diene + PPi
Takes place in: cytosol
Catalyst: LOC104450546, ent-cassa-12,15-diene synthase activity (EC 4.2.3.28)
Where:
  ent-copalyl diphosphate = 5beta,9alpha,10alpha-labda-8(20),13-dien-15-yl diphosphate

Genes (1): LOC104450546

Name of the pathway: Phytocassane biosynthesis
Plant Reactome R-EGR-1119583; GO: diterpene phytoalexin biosynthetic process (GO:0051502)

Parent pathway: Secondary metabolism